Organism: Panicum hallii
Source: MapMan bin assignment (PLAZA 5.0)

Lysine decarboxylase (1):
Pahal.9G011900

MapMan bin: Polyamine metabolism > cadaverine biosynthesis
Identifier: 8.3
Parent bin: Polyamine metabolism
Child terms with annotated genes: Polyamine metabolism > cadaverine biosynthesis > lysine decarboxylase (1)
